Organism: Faecalibaculum rodentium ALO17, genome GCF_001564455.1 (Erysipelotrichia); 7 of 9 orthologous groups of one pathway present.

- SecA, Preprotein translocase subunit SecA (COG0653): aalo17_RS09620 (WP_067558761.1, 798 aa)
- SecE, Preprotein translocase subunit SecE (COG0690): aalo17_RS06255 (WP_067557023.1, 65 aa)
- SecG, Protein translocase subunit SecG (COG1314): aalo17_RS06240 (WP_067557015.1, 76 aa)
- SecY, Preprotein translocase subunit SecY (COG0201): aalo17_RS02045 (WP_067554941.1, 429 aa)
- Srp, Signal recognition particle GTPase Srp/Ffh (COG0541): aalo17_RS04270 (WP_067555975.1, 469 aa)
- FtsY, Signal recognition particle GTPase FtsY (COG0552): aalo17_RS04500 (WP_067560103.1, 325 aa)
- YidC, Membrane protein insertase Oxa1/YidC/SpoIIIJ (COG0706): aalo17_RS12355 (WP_067559995.1, 337 aa)
Not found in this genome: SecB (COG1952), Oxa1 (COG1422)

Pathway or system: Sec pathway.
